AMP biosynthesis via salvage pathway in Venustampulla echinocandica

Class: Purine metabolism. Proteins placed by automatic annotation (unreviewed entries).

Sub-pathway: AMP from adenine
Step 1 of 1: adenine phosphoribosyltransferase (EC 2.4.2.7). Genes: BP5553_08425 (A0A370TE81)
  AMP + diphosphate = 5-phospho-alpha-D-ribose 1-diphosphate + adenine [RHEA:16609]

Sub-pathway: AMP from adenosine
Step 1 of 1: adenosine kinase (EC 2.7.1.20). Genes: BP5553_06976 (A0A370TI69)
  adenosine + ATP = AMP + ADP + H(+) [RHEA:20824]
